Organism: Bifidobacterium reuteri DSM 23975. Proteins placed by automatic annotation (unreviewed entries).

Other members. Genes: BREU_0706 (A0A087CXC9)

Pathway: 1-deoxy-D-xylulose 5-phosphate biosynthesis (metabolic intermediate biosynthesis) in Bifidobacterium reuteri DSM 23975.
